Path2Models BMID000000141856: Fatty acid degradation
Organism: Brachypodium distachyon
31 reactions and 42 genes.
The model assigns no subsystems; reactions are grouped by the KEGG pathway of their KEGG reaction, so a group may be only a fragment of its pathway. Arrows are two-way because the pipeline did not curate directions.

1. (S)-3-Hydroxybutanoyl-CoA hydro-lyase (MNXR1863_i), EC 4.2.1.-, 4.2.1.116, 4.2.1.17, 4.2.1.55
   H2O + crotonoyl-CoA(4-) <=> (S)-3-hydroxybutanoyl-CoA(4-)  (intracellular)
   Genes: LOC100826280 or LOC100827794 or LOC100842445

2. (S)-3-Hydroxybutanoyl-CoA:NAD+ oxidoreductase (MNXR2899_i), EC 1.1.1.157, 1.1.1.211, 1.1.1.35
   H(+) + NADH(2-) + acetoacetyl-CoA(4-) <=> (S)-3-hydroxybutanoyl-CoA(4-) + NAD(+)  (intracellular)
   Genes: LOC100826280 or LOC100827794 or LOC100842445 or LOC100833050

3. (S)-hydroxyhexanoyl-CoA:NAD+ oxidoreductase (MNXR2901_i), EC 1.1.1.211, 1.1.1.35
   H(+) + NADH(2-) + 3-oxohexanoyl-CoA <=> (S)-3-hydroxyhexanoyl-CoA + NAD(+)  (intracellular)
   Genes: LOC100826280 or LOC100827794 or LOC100842445

4. (S)-Hydroxyhexanoyl-CoA hydro-lyase (MNXR1866_i), EC 4.2.1.-, 4.2.1.17, 4.2.1.74
   H2O + trans-hex-2-enoyl-CoA <=> (S)-3-hydroxyhexanoyl-CoA  (intracellular)
   Genes: LOC100826280 or LOC100827794 or LOC100842445

5. (S)-hydroxyoctanoyl-CoA:NAD+ oxidoreductase (MNXR2902_i), EC 1.1.1.211, 1.1.1.35
   H(+) + NADH(2-) + 3-oxooctanoyl-CoA <=> (S)-3-hydroxyoctanoyl-CoA + NAD(+)  (intracellular)
   Genes: LOC100826280 or LOC100827794 or LOC100842445

6. (S)-Hydroxyoctanoyl-CoA hydro-lyase (MNXR1867_i), EC 4.2.1.17, 4.2.1.74
   H2O + trans-oct-2-enoyl-CoA <=> (S)-3-hydroxyoctanoyl-CoA  (intracellular)
   Genes: LOC100826280 or LOC100827794 or LOC100842445

7. (S)-hydroxydecanoyl-CoA:NAD+ oxidoreductase (MNXR2903_i), EC 1.1.1.211, 1.1.1.35
   H(+) + NADH(2-) + 3-oxodecanoyl-CoA <=> (S)-3-hydroxydecanoyl-CoA + NAD(+)  (intracellular)
   Genes: LOC100826280 or LOC100827794 or LOC100842445

8. (S)-Hydroxydecanoyl-CoA hydro-lyase (MNXR1868_i), EC 4.2.1.17, 4.2.1.74
   H2O + trans-dec-2-enoyl-CoA <=> (S)-3-hydroxydecanoyl-CoA  (intracellular)
   Genes: LOC100826280 or LOC100827794 or LOC100842445

9. (S)-3-hydroxydodecanoyl-CoA:NAD+ oxidoreductase (MNXR2904_i), EC 1.1.1.211, 1.1.1.35
   H(+) + NADH(2-) + 3-oxolauroyl-CoA <=> (S)-3-hydroxylauroyl-CoA + NAD(+)  (intracellular)
   Genes: LOC100826280 or LOC100827794 or LOC100842445

10. (S)-3-Hydroxydodecanoyl-CoA hydro-lyase (MNXR1869_i), EC 4.2.1.17, 4.2.1.74
   H2O + trans-dodec-2-enoyl-CoA(4-) <=> (S)-3-hydroxylauroyl-CoA  (intracellular)
   Genes: LOC100826280 or LOC100827794 or LOC100842445

11. primary_alcohol:NAD+ oxidoreductase (MNXR5765_i), EC 1.1.1.1, 1.1.1.71
   H(+) + NADH(2-) + aldehyde <=> NAD(+) + a primary alcohol  (intracellular)
   Genes: LOC100821142 or LOC100822825 or LOC100828897 or LOC100832659 or LOC100840260 or LOC100840565 or LOC100844236

12. (S)-3-Hydroxytetradecanoyl-CoA:NAD+ oxidoreductase (MNXR2905_i), EC 1.1.1.211, 1.1.1.35
   H(+) + NADH(2-) + 3-oxotetradecanoyl-CoA <=> (S)-3-hydroxytetradecanoyl-CoA + NAD(+)  (intracellular)
   Genes: LOC100826280 or LOC100827794 or LOC100842445

13. (S)-3-Hydroxytetradecanoyl-CoA hydro-lyase (MNXR1870_i), EC 4.2.1.17, 4.2.1.74
   H2O + trans-tetradec-2-enoyl-CoA <=> (S)-3-hydroxytetradecanoyl-CoA  (intracellular)
   Genes: LOC100826280 or LOC100827794 or LOC100842445

14. Aldehyde:NAD+ oxidoreductase (MNXR5569_i), EC 1.2.1.3, 1.2.1.5
   H2O + aldehyde + NAD(+) <=> 2 H(+) + NADH(2-) + fatty acid anion  (intracellular)
   Genes: LOC100824147 or LOC100827821 or LOC100831288 or LOC100833155 or LOC100835945

15. (S)-3-Hydroxyhexadecanoyl-CoA:NAD+ oxidoreductase (MNXR2906_i), EC 1.1.1.211, 1.1.1.35
   H(+) + NADH(2-) + 3-oxopalmitoyl-CoA(4-) <=> NAD(+) + (S)-3-hydroxypalmitoyl-CoA  (intracellular)
   Genes: LOC100826280 or LOC100827794 or LOC100842445

16. (S)-3-Hydroxyhexadecanoyl-CoA hydro-lyase (MNXR1871_i), EC 4.2.1.17, 4.2.1.74
   H2O + (E)-hexadec-2-enoyl-CoA <=> (S)-3-hydroxypalmitoyl-CoA  (intracellular)
   Genes: LOC100826280 or LOC100827794 or LOC100842445

17. Butanoyl-CoA:oxygen 2-oxidoreductase (MNXR54960_i), EC 1.3.3.6, 1.3.8.1, 1.3.8.7, 1.3.99.-, 1.3.99.2, 1.3.99.3
   H(+) + crotonoyl-CoA(4-) + FADH2 <=> H(+) + butanoyl-CoA + FAD  (intracellular)
   Genes: LOC100836704 or LOC100824216 or LOC100828594 or LOC100840647 or LOC100841774

18. butanoyl-CoA:acetyl-CoA C-butanoyltransferase (MNXR343_i), EC 2.3.1.155, 2.3.1.16, 2.3.1.9
   CoA + 3-oxohexanoyl-CoA <=> acetyl-CoA(4-) + butanoyl-CoA  (intracellular)
   Genes: LOC100822502 or LOC100836749 or LOC100824103 or LOC100834503

19. Hexanoyl-CoA:acetyl-CoA C-acyltransferase (MNXR344_i), EC 2.3.1.155, 2.3.1.16, 2.3.1.9
   CoA + 3-oxooctanoyl-CoA <=> acetyl-CoA(4-) + hexanoyl-CoA  (intracellular)
   Genes: LOC100824103 or LOC100834503

20. Octanoyl-CoA:acetyl-CoA C-acyltransferase (MNXR345_i), EC 2.3.1.155, 2.3.1.16, 2.3.1.9
   CoA + 3-oxodecanoyl-CoA <=> acetyl-CoA(4-) + octanoyl-CoA(4-)  (intracellular)
   Genes: LOC100824103 or LOC100834503

21. Decanoyl-CoA:acetyl-CoA C-acyltransferase (MNXR346_i), EC 2.3.1.155, 2.3.1.16, 2.3.1.9
   CoA + 3-oxolauroyl-CoA <=> acetyl-CoA(4-) + decanoyl-CoA  (intracellular)
   Genes: LOC100824103 or LOC100834503

22. Lauroyl-CoA:acetyl-CoA C-acyltransferase (MNXR347_i), EC 2.3.1.155, 2.3.1.16, 2.3.1.9
   CoA + 3-oxotetradecanoyl-CoA <=> acetyl-CoA(4-) + lauroyl-CoA(4-)  (intracellular)
   Genes: LOC100824103 or LOC100834503

23. myristoyl-CoA:acetylCoA C-myristoyltransferase (MNXR348_i), EC 2.3.1.155, 2.3.1.16, 2.3.1.9
   CoA + 3-oxopalmitoyl-CoA(4-) <=> acetyl-CoA(4-) + myristoyl-CoA(4-)  (intracellular)
   Genes: LOC100824103 or LOC100834503

24. Acetyl-CoA:acetyl-CoA C-acetyltransferase (MNXR341_i), EC 2.3.1.16, 2.3.1.9
   CoA + acetoacetyl-CoA(4-) <=> 2 acetyl-CoA(4-)  (intracellular)
   Genes: LOC100822502 or LOC100836749

25. Tetradecanoyl-CoA:(acceptor) 2,3-oxidoreductase (MNXR54965_i), EC 1.3.3.6, 1.3.8.7, 1.3.8.8, 1.3.8.9, 1.3.99.-, 1.3.99.13, 1.3.99.3
   H(+) + myristoyl-CoA(4-) + FAD <=> H(+) + FADH2 + trans-tetradec-2-enoyl-CoA  (intracellular)
   Genes: LOC100836704 or LOC100824216 or LOC100828594 or LOC100840647 or LOC100841774 or LOC100829535 or LOC100833024 or LOC100843602

26. Lauroyl-CoA:(acceptor) 2,3-oxidoreductase (MNXR54964_i), EC 1.3.3.6, 1.3.8.7, 1.3.8.8, 1.3.99.-, 1.3.99.13, 1.3.99.3
   H(+) + lauroyl-CoA(4-) + FAD <=> H(+) + FADH2 + trans-dodec-2-enoyl-CoA(4-)  (intracellular)
   Genes: LOC100836704 or LOC100824216 or LOC100828594 or LOC100840647 or LOC100841774 or LOC100829535 or LOC100833024 or LOC100843602

27. Decanoyl-CoA:(acceptor) 2,3-oxidoreductase (MNXR54963_i), EC 1.3.3.6, 1.3.8.7, 1.3.8.8, 1.3.99.-, 1.3.99.13, 1.3.99.3
   H(+) + FADH2 + trans-dec-2-enoyl-CoA <=> H(+) + decanoyl-CoA + FAD  (intracellular)
   Genes: LOC100836704 or LOC100824216 or LOC100828594 or LOC100840647 or LOC100841774 or LOC100829535 or LOC100833024 or LOC100843602

28. Octanoyl-CoA:oxygen 2-oxidoreductase (MNXR54962_i), EC 1.3.3.6, 1.3.8.7, 1.3.8.8, 1.3.99.-, 1.3.99.13, 1.3.99.3
   H(+) + octanoyl-CoA(4-) + FAD <=> H(+) + FADH2 + trans-oct-2-enoyl-CoA  (intracellular)
   Genes: LOC100836704 or LOC100824216 or LOC100828594 or LOC100840647 or LOC100841774 or LOC100829535 or LOC100833024 or LOC100843602

29. Hexanoyl-CoA:(acceptor) 2,3-oxidoreductase (MNXR54961_i), EC 1.3.3.6, 1.3.8.1, 1.3.8.7, 1.3.8.8, 1.3.99.-, 1.3.99.13, 1.3.99.2, 1.3.99.3
   H(+) + FADH2 + trans-hex-2-enoyl-CoA <=> H(+) + hexanoyl-CoA + FAD  (intracellular)
   Genes: LOC100836704 or LOC100824216 or LOC100828594 or LOC100840647 or LOC100841774 or LOC100829535 or LOC100833024 or LOC100843602

30. Palmitoyl-CoA:oxygen 2-oxidoreductase (MNXR54966_i), EC 1.3.3.6, 1.3.8.7, 1.3.8.8, 1.3.8.9, 1.3.99.-, 1.3.99.13, 1.3.99.3
   H(+) + palmitoyl-CoA + FAD <=> H(+) + FADH2 + (E)-hexadec-2-enoyl-CoA  (intracellular)
   Genes: LOC100836704 or LOC100824216 or LOC100828594 or LOC100840647 or LOC100841774 or LOC100829535 or LOC100833024 or LOC100843602

31. Palmitate:CoA ligase (AMP-forming) (MNXR2003_i), EC 6.2.1.12, 6.2.1.3
   diphosphate(3-) + AMP + palmitoyl-CoA <=> palmitate + CoA + ATP  (intracellular)
   Genes: LOC100825157 or LOC100827728 or LOC100828025 or LOC100830299 or LOC100830679 or LOC100832904 or LOC100837824 or LOC100838033 or LOC100838694 or LOC100841530 or LOC100842259 or LOC100843603 or LOC100834215 or LOC100846454